Clusters of the STRING functional association network
Organism: unicellular cyanobacterium

Mixed, incl. Glycosyl transferase 4-like domain, and Methyltransferase FkbM domain: GCA_002110465_00047; GCA_002110465_00048; GCA_002110465_00049; GCA_002110465_00050; GCA_002110465_00051; GCA_002110465_00052; GCA_002110465_00053; GCA_002110465_00054; GCA_002110465_00055; GCA_002110465_00056; GCA_002110465_00057; GCA_002110465_00058; GCA_002110465_00059
Mixed, incl. Methyltransferase FkbM domain, and Methyltransferase domain: GCA_002110465_00053; GCA_002110465_00054; GCA_002110465_00055; GCA_002110465_00056; GCA_002110465_00057; GCA_002110465_00058
Mixed, incl. 2-oxoglutarate-dependent dioxygenase activity, and Glycosyl transferase 4-like domain: GCA_002110465_00047; GCA_002110465_00048; GCA_002110465_00049; GCA_002110465_00050; GCA_002110465_00051; GCA_002110465_00052
Mixed, incl. Glycosyltransferase Family 4, and Glycosyltransferase like family 2: GCA_002110465_00061; GCA_002110465_00062; GCA_002110465_00063; GCA_002110465_00064; GCA_002110465_00065; GCA_002110465_00066
Mostly uncharacterized, incl. Glycosyl transferase family 2, and O-Antigen ligase: GCA_002110465_01086; GCA_002110465_01097; GCA_002110465_01098; GCA_002110465_03758; GCA_002110465_03759; GCA_002110465_03760; GCA_002110465_03762; GCA_002110465_03763; GCA_002110465_03764; GCA_002110465_03765; GCA_002110465_03766
Mixed, incl. O-Antigen ligase, and DDE transposase sub-family: GCA_002110465_01086; GCA_002110465_01097; GCA_002110465_01098; GCA_002110465_03758; GCA_002110465_03759; GCA_002110465_03766
Mixed, incl. Glycosyl transferase family 2, and Glycosyltransferase like family 2: GCA_002110465_03760; GCA_002110465_03762; GCA_002110465_03763; GCA_002110465_03764; GCA_002110465_03765
Mixed, incl. GDP-mannose 4,6 dehydratase, and Type II protein secretion system complex: GCA_002110465_02004; GCA_002110465_03627; GCA_002110465_03628; GCA_002110465_03629; GCA_002110465_03790; GCA_002110465_04580
Starch and sucrose metabolism, and Amino acid permease: GCA_002110465_00168; GCA_002110465_00269; GCA_002110465_00271; GCA_002110465_00318; GCA_002110465_00457; GCA_002110465_00730; GCA_002110465_01036; GCA_002110465_01215; GCA_002110465_01420; GCA_002110465_01468; GCA_002110465_01665; GCA_002110465_01796; GCA_002110465_01797; GCA_002110465_01798; GCA_002110465_01876; GCA_002110465_02070; GCA_002110465_02188; GCA_002110465_02189; GCA_002110465_02262; GCA_002110465_02393; GCA_002110465_02398; GCA_002110465_02515; GCA_002110465_02693; GCA_002110465_02733; GCA_002110465_03291; GCA_002110465_03621; GCA_002110465_03666; GCA_002110465_03696; GCA_002110465_03799; GCA_002110465_03861; GCA_002110465_03876; GCA_002110465_03941; GCA_002110465_04140; GCA_002110465_04209; GCA_002110465_04425
Starch and sucrose metabolism: GCA_002110465_00168; GCA_002110465_00269; GCA_002110465_00271; GCA_002110465_00318; GCA_002110465_00457; GCA_002110465_00730; GCA_002110465_01036; GCA_002110465_01215; GCA_002110465_01420; GCA_002110465_01468; GCA_002110465_01796; GCA_002110465_01797; GCA_002110465_01798; GCA_002110465_01876; GCA_002110465_02262; GCA_002110465_02393; GCA_002110465_02398; GCA_002110465_02693; GCA_002110465_02733; GCA_002110465_03291; GCA_002110465_03621; GCA_002110465_03666; GCA_002110465_03696; GCA_002110465_03799; GCA_002110465_03876; GCA_002110465_03941; GCA_002110465_04140; GCA_002110465_04209; GCA_002110465_04425
Glucan metabolic process, and Starch and sucrose metabolism: GCA_002110465_00168; GCA_002110465_00269; GCA_002110465_00271; GCA_002110465_00318; GCA_002110465_00457; GCA_002110465_00730; GCA_002110465_01036; GCA_002110465_01420; GCA_002110465_01468; GCA_002110465_01796; GCA_002110465_01797; GCA_002110465_01798; GCA_002110465_01876; GCA_002110465_02262; GCA_002110465_02398; GCA_002110465_02693; GCA_002110465_02733; GCA_002110465_03621; GCA_002110465_03666; GCA_002110465_03696; GCA_002110465_03799; GCA_002110465_03941; GCA_002110465_04425
Glycogen metabolic process, and Carbohydrate phosphorylase: GCA_002110465_00269; GCA_002110465_00318; GCA_002110465_00457; GCA_002110465_00730; GCA_002110465_01036; GCA_002110465_01796; GCA_002110465_01797; GCA_002110465_01798; GCA_002110465_01876; GCA_002110465_02693; GCA_002110465_02733; GCA_002110465_03666; GCA_002110465_03696; GCA_002110465_03799; GCA_002110465_03941
Glycogen biosynthesis: GCA_002110465_00269; GCA_002110465_00318; GCA_002110465_01876; GCA_002110465_02693; GCA_002110465_03666; GCA_002110465_03941
Alpha amylase, catalytic domain, and 4-alpha-glucanotransferase activity: GCA_002110465_01796; GCA_002110465_01797; GCA_002110465_01798; GCA_002110465_02733; GCA_002110465_03799
Amino acid permease, and Alpha amylase, catalytic domain: GCA_002110465_00168; GCA_002110465_01468; GCA_002110465_02262; GCA_002110465_03621; GCA_002110465_04425
Mixed, incl. Methyltransferase domain, and Enoyl-[acyl-carrier-protein] reductase activity: GCA_002110465_02886; GCA_002110465_02887; GCA_002110465_02888; GCA_002110465_02889; GCA_002110465_02890; GCA_002110465_02891; GCA_002110465_02892; GCA_002110465_02893; GCA_002110465_02894; GCA_002110465_02895; GCA_002110465_02896; GCA_002110465_02897; GCA_002110465_02898; GCA_002110465_02899
Methyltransferase domain, and Sulfotransferase family: GCA_002110465_02894; GCA_002110465_02895; GCA_002110465_02896; GCA_002110465_02897; GCA_002110465_02898; GCA_002110465_02899
Mixed, incl. Ubiquinone, and Enoyl-[acyl-carrier-protein] reductase activity: GCA_002110465_02886; GCA_002110465_02887; GCA_002110465_02888; GCA_002110465_02889; GCA_002110465_02890
Amino sugar metabolic process: GCA_002110465_01550; GCA_002110465_01689; GCA_002110465_01848; GCA_002110465_02685; GCA_002110465_03865; GCA_002110465_04271
Mixed, incl. Cell pole, and ABC-2 type transporter: GCA_002110465_00175; GCA_002110465_00215; GCA_002110465_00667; GCA_002110465_00870; GCA_002110465_00871; GCA_002110465_00872; GCA_002110465_00946; GCA_002110465_00994; GCA_002110465_01051; GCA_002110465_01052; GCA_002110465_01239; GCA_002110465_01441; GCA_002110465_01442; GCA_002110465_01561; GCA_002110465_01639; GCA_002110465_01996; GCA_002110465_02900; GCA_002110465_04583; GCA_002110465_04700; GCA_002110465_04701
Mixed, incl. Cell pole, and ABC-2 type transporter: GCA_002110465_00175; GCA_002110465_00215; GCA_002110465_00667; GCA_002110465_00946; GCA_002110465_01051; GCA_002110465_01052; GCA_002110465_01441; GCA_002110465_01442; GCA_002110465_01561; GCA_002110465_01639; GCA_002110465_01996; GCA_002110465_02900; GCA_002110465_04583
Mixed, incl. Polyketide cyclase / dehydrase and lipid transport, and Arginine catabolic process: GCA_002110465_00175; GCA_002110465_00215; GCA_002110465_00667; GCA_002110465_01639; GCA_002110465_01996
ABC-2 type transporter, and Cell pole: GCA_002110465_01051; GCA_002110465_01052; GCA_002110465_01441; GCA_002110465_01442; GCA_002110465_02900; GCA_002110465_04583
Mixed, incl. Predicted permease, and HxlR-like helix-turn-helix: GCA_002110465_00870; GCA_002110465_00871; GCA_002110465_00872; GCA_002110465_00994; GCA_002110465_01239; GCA_002110465_04700; GCA_002110465_04701
Mixed, incl. Glutathione metabolism, and D-Glutamine and D-glutamate metabolism: GCA_002110465_00131; GCA_002110465_00644; GCA_002110465_00645; GCA_002110465_01139; GCA_002110465_01208; GCA_002110465_01253; GCA_002110465_01477; GCA_002110465_01478; GCA_002110465_01479; GCA_002110465_01481; GCA_002110465_01807; GCA_002110465_01892; GCA_002110465_01913; GCA_002110465_02005; GCA_002110465_02107; GCA_002110465_02443; GCA_002110465_02444; GCA_002110465_02671; GCA_002110465_02672; GCA_002110465_02873; GCA_002110465_03026; GCA_002110465_03027; GCA_002110465_03264; GCA_002110465_03265; GCA_002110465_03377; GCA_002110465_03463; GCA_002110465_03752; GCA_002110465_03755; GCA_002110465_03938; GCA_002110465_03939; GCA_002110465_03940; GCA_002110465_03989; GCA_002110465_04173; GCA_002110465_04651
Mixed, incl. Glutathione metabolism, and Succinylglutamate desuccinylase / Aspartoacylase family: GCA_002110465_00131; GCA_002110465_00644; GCA_002110465_00645; GCA_002110465_01139; GCA_002110465_01208; GCA_002110465_01477; GCA_002110465_01478; GCA_002110465_01479; GCA_002110465_01481; GCA_002110465_01807; GCA_002110465_01892; GCA_002110465_01913; GCA_002110465_02107; GCA_002110465_02443; GCA_002110465_02444; GCA_002110465_02873; GCA_002110465_03026; GCA_002110465_03027; GCA_002110465_03264; GCA_002110465_03265; GCA_002110465_03377; GCA_002110465_03755; GCA_002110465_03989; GCA_002110465_04651
Mixed, incl. Glutathione biosynthetic process, and Aminopeptidase: GCA_002110465_00131; GCA_002110465_00644; GCA_002110465_00645; GCA_002110465_01208; GCA_002110465_01807; GCA_002110465_01913; GCA_002110465_02107; GCA_002110465_02873; GCA_002110465_03026; GCA_002110465_03027; GCA_002110465_03755; GCA_002110465_03989; GCA_002110465_04651
Glutathione biosynthetic process, and Aminopeptidase: GCA_002110465_00131; GCA_002110465_01208; GCA_002110465_01807; GCA_002110465_02107; GCA_002110465_02873; GCA_002110465_03755; GCA_002110465_04651
RNA polymerase: GCA_002110465_01386; GCA_002110465_02385; GCA_002110465_04204; GCA_002110465_04595; GCA_002110465_04596
Mixed, incl. Aminopeptidase P, N-terminal domain, and D-alanine-D-alanine ligase activity: GCA_002110465_01139; GCA_002110465_01477; GCA_002110465_01478; GCA_002110465_01479; GCA_002110465_01481; GCA_002110465_03377
Mixed, incl. Glutaminase, and Amidohydrolase: GCA_002110465_02005; GCA_002110465_03752; GCA_002110465_03938; GCA_002110465_03939; GCA_002110465_03940; GCA_002110465_04173
Mixed, incl. D12 class N6 adenine-specific DNA methyltransferase, and Inositol monophosphatase family: GCA_002110465_01936; GCA_002110465_01937; GCA_002110465_01938; GCA_002110465_01939; GCA_002110465_01940
ABC transporters: GCA_002110465_00007; GCA_002110465_00008; GCA_002110465_00099; GCA_002110465_00162; GCA_002110465_00237; GCA_002110465_00238; GCA_002110465_00244; GCA_002110465_00245; GCA_002110465_00246; GCA_002110465_00315; GCA_002110465_00316; GCA_002110465_00401; GCA_002110465_00419; GCA_002110465_00425; GCA_002110465_00612; GCA_002110465_00613; GCA_002110465_00614; GCA_002110465_00615; GCA_002110465_00633; GCA_002110465_00732; GCA_002110465_00769; GCA_002110465_00793; GCA_002110465_00816; GCA_002110465_00834; GCA_002110465_01072; GCA_002110465_01099; GCA_002110465_01100; GCA_002110465_01130; GCA_002110465_01282; GCA_002110465_01400; GCA_002110465_01427; GCA_002110465_01469; GCA_002110465_01507; GCA_002110465_01508; GCA_002110465_01509; GCA_002110465_01761; GCA_002110465_01764; GCA_002110465_01946; GCA_002110465_02620; GCA_002110465_02918; GCA_002110465_02937; GCA_002110465_02963; GCA_002110465_03228; GCA_002110465_03801; GCA_002110465_03802; GCA_002110465_03803; GCA_002110465_03993; GCA_002110465_04249; GCA_002110465_04287; GCA_002110465_04677
Mixed, incl. Binding-protein-dependent transport system inner membrane component, and Bacterial periplasmic substrate-binding proteins: GCA_002110465_00007; GCA_002110465_00008; GCA_002110465_00099; GCA_002110465_00162; GCA_002110465_00401; GCA_002110465_00612; GCA_002110465_00613; GCA_002110465_00614; GCA_002110465_00615; GCA_002110465_00633; GCA_002110465_00732; GCA_002110465_00769; GCA_002110465_00793; GCA_002110465_00816; GCA_002110465_00834; GCA_002110465_01072; GCA_002110465_01099; GCA_002110465_01100; GCA_002110465_01130; GCA_002110465_01282; GCA_002110465_01400; GCA_002110465_01427; GCA_002110465_01469; GCA_002110465_01764; GCA_002110465_01946; GCA_002110465_02963; GCA_002110465_03228; GCA_002110465_03993; GCA_002110465_04249; GCA_002110465_04287; GCA_002110465_04677
Mixed, incl. Binding-protein-dependent transport system inner membrane component, and Bacterial periplasmic substrate-binding proteins: GCA_002110465_00007; GCA_002110465_00008; GCA_002110465_00099; GCA_002110465_00401; GCA_002110465_00633; GCA_002110465_00793; GCA_002110465_00834; GCA_002110465_01072; GCA_002110465_01099; GCA_002110465_01100; GCA_002110465_01130; GCA_002110465_01282; GCA_002110465_01400; GCA_002110465_01427; GCA_002110465_01469; GCA_002110465_01764; GCA_002110465_01946; GCA_002110465_02963; GCA_002110465_03228; GCA_002110465_03993; GCA_002110465_04249; GCA_002110465_04677
Amino acid transport, and Branched-chain amino acid transport system / permease component: GCA_002110465_00401; GCA_002110465_00793; GCA_002110465_00834; GCA_002110465_01099; GCA_002110465_01100; GCA_002110465_01282; GCA_002110465_01427; GCA_002110465_01469; GCA_002110465_02963; GCA_002110465_04249
Branched-chain amino acid transport, and Branched-chain amino acid transport system / permease component: GCA_002110465_00401; GCA_002110465_00793; GCA_002110465_00834; GCA_002110465_01469; GCA_002110465_02963
Bacterial periplasmic substrate-binding proteins, and Amino acid transmembrane transport: GCA_002110465_01099; GCA_002110465_01100; GCA_002110465_01282; GCA_002110465_01427; GCA_002110465_04249
Mixed, incl. Bacterial extracellular solute-binding proteins, family 5 Middle, and TOBE domain: GCA_002110465_00007; GCA_002110465_00008; GCA_002110465_00099; GCA_002110465_01130; GCA_002110465_03228; GCA_002110465_03993
Bacterial extracellular solute-binding protein, and TOBE domain: GCA_002110465_00162; GCA_002110465_00732; GCA_002110465_00769; GCA_002110465_00816; GCA_002110465_04287
